A KEGG organism pathway
Organism: Talaromyces marneffei (Eukaryotes > Fungi > Ascomycetes > Eurotiomycetes)
Derived from the reference map by orthology, which does not show that the pathway is active here.

Interactions and regulation (reference wiring, genes placed by orthology)
- Key: -> activation, -| inhibition, => induced expression, =| repressed expression, --- binding, -+- dissociation, ..> indirect effect, -/- lost interaction, ... state change.
- EYB26_009642 [NCBP1] --- EYB26_005736 [NCBP2]; EYB26_002920 [UPF1]
- EYB26_001714 [CLP1] --- EYB26_006928 [PCF11]
- the complex of EYB26_002031 [FIP1L1] + EYB26_006197 [CPSF3] + EYB26_003314 [CPSF2] + EYB26_007663 [CPSF1] + EYB26_008531 [CPSF4] --- the complex of EYB26_005724 [PFS2] + EYB26_005957 [WDR82] + EYB26_001309 [MPE1] + EYB26_007070 [PPP1C]/EYB26_008296 [PPP1C] + EYB26_003458 [SSU72]
- EYB26_008317 [NXF] --- EYB26_007106 [NXT1_2]
- EYB26_007708 [SYMPK] --- the complex of EYB26_001361 [CSTF2] + EYB26_000774 [CSTF3]
- EYB26_001322 [MSI] --- EYB26_008215 [PABPC]
- EYB26_004691 [ETF1] --- the complex of EYB26_002920 [UPF1] + EYB26_007429 [UPF2] + EYB26_008370 [UPF3]
- the complex of EYB26_002920 [UPF1] + EYB26_007429 [UPF2] + EYB26_008370 [UPF3] --- EYB26_002607 [ERF3]
- EYB26_002607 [ERF3] --- EYB26_008215 [PABPC]
- EYB26_001503 [HBS1] --- EYB26_008137 [PELO]

Genes
- EYB26_009642: uncharacterized protein [K12882]
- EYB26_005736: uncharacterized protein [K12883]
- EYB26_008370: uncharacterized protein [K14328]
- EYB26_008093: uncharacterized protein [K12876]
- EYB26_002995: uncharacterized protein [K12877]
- EYB26_004162: uncharacterized protein [K13025; EC 5.6.2.7]
- EYB26_006231: uncharacterized protein [K14324]
- EYB26_002165: uncharacterized protein [K12881]
- EYB26_004412: uncharacterized protein [K12881]
- EYB26_000647: uncharacterized protein [K18655; EC 5.6.2.7]
- EYB26_003009: uncharacterized protein [K18723]
- EYB26_008317: uncharacterized protein [K14284]
- EYB26_007106: uncharacterized protein [K14285]
- EYB26_007241: uncharacterized protein [K12812; EC 5.6.2.7]
- EYB26_005946: uncharacterized protein [K14294]
- EYB26_001687: uncharacterized protein [K00565; EC 2.1.1.56]
- EYB26_000998: uncharacterized protein [K14396]
- EYB26_005173: uncharacterized protein [K14397]
- EYB26_002681: uncharacterized protein [K14376; EC 2.7.7.19]
- EYB26_001714: uncharacterized protein [K14399; EC 2.7.1.78]
- EYB26_006928: uncharacterized protein [K14400]
- EYB26_007663: uncharacterized protein [K14401]
- EYB26_003314: uncharacterized protein [K14402]
- EYB26_006197: uncharacterized protein [K14403; EC 3.1.27.-]
- EYB26_008531: uncharacterized protein [K14404]
- EYB26_002031: uncharacterized protein [K14405]
- EYB26_001309: uncharacterized protein [K15541]
- EYB26_005724: uncharacterized protein [K15542]
- EYB26_005957: uncharacterized protein [K14962]
- EYB26_007070: uncharacterized protein [K06269; EC 3.1.3.16]
- EYB26_008296: uncharacterized protein [K06269; EC 3.1.3.16]
- EYB26_003458: uncharacterized protein [K15544; EC 3.1.3.16]
- EYB26_001361: uncharacterized protein [K14407]
- EYB26_000774: uncharacterized protein [K14408]
- EYB26_007708: uncharacterized protein [K06100]
- EYB26_001322: uncharacterized protein [K14411]
- EYB26_008215: uncharacterized protein [K13126]
- EYB26_004691: uncharacterized protein [K03265]
- EYB26_002607: uncharacterized protein [K03267]
- EYB26_002920: uncharacterized protein [K14326; EC 5.6.2.5, 5.6.2.3]
- EYB26_007429: uncharacterized protein [K14327]
- EYB26_002019: uncharacterized protein [K04382; EC 3.1.3.16]
- EYB26_000940: uncharacterized protein [K03456]
- EYB26_009410: uncharacterized protein [K04354]
- EYB26_004142: uncharacterized protein [K11584]
- EYB26_001503: uncharacterized protein [K14416]
- EYB26_008137: uncharacterized protein [K06965]

This pathway is mRNA surveillance pathway - Talaromyces marneffei.
KEGG pathway tmf03015
Class: Genetic Information Processing > Translation

The mRNA surveillance pathway is a quality control mechanism that detects and degrades abnormal mRNAs. These pathways include nonsense-mediated mRNA decay (NMD), nonstop mRNA decay (NSD), and no-go decay (NGD). NMD is a mechanism that eliminates mRNAs containing premature translation-termination codons (PTCs). In vertebrates, PTCs trigger efficient NMD when located upstream of an exon junction complex (EJC). Upf3, together with Upf1 and Upf2, may signal the presence of the PTC to the 5'end of the transcript, resulting in decapping and rapid exonucleolytic digestion of the mRNA. In the NSD pathway, which targets mRNAs lacking termination codons, the ribosome is believed to translate through the 3' untranslated region and stall at the end of the poly(A) tail. NSD involves an eRF3-like protein, Ski7p, which is hypothesized to bind the empty A site of the ribosome and recruit the exosome to degrade the mRNA from the 3' end. NGD targets mRNAs with stalls in translation elongation for endonucleolytic cleavage in a process involving the Dom34 and Hbs1 proteins.
